Pathway: Nucleotide excision repair - Lepidochelys kempii (Atlantic ridley)
KEGG pathway lkp03420
Organism: Lepidochelys kempii (Atlantic ridley) (Eukaryotes > Animals > Reptiles > Testudines)
Projected from a reference pathway through KEGG orthologs, so not all of it need apply to this organism.
Only part of this genome's gene assignments is listed here.
Class: Genetic Information Processing > Replication and repair

Nucleotide excision repair (NER) is a mechanism to recognize and repair bulky DNA damage caused by compounds, environmental carcinogens, and exposure to UV-light. In humans hereditary defects in the NER pathway are linked to at least three diseases: xeroderma pigmentosum (XP), Cockayne syndrome (CS), and trichothiodystrophy (TTD). The repair of damaged DNA involves at least 30 polypeptides within two different sub-pathways of NER known as transcription-coupled repair (TCR-NER) and global genome repair (GGR-NER). TCR refers to the expedited repair of lesions located in the actively transcribed strand of genes by RNA polymerase II (RNAP II). In GGR-NER the first step of damage recognition involves XPC-hHR23B complex together with XPE complex (in prokaryotes, uvrAB complex). The following steps of GGR-NER and TCR-NER are similar.

## Genes
  CDK7 (140911322): cyclin-dependent kinase 7 [K02202; EC 2.7.11.22, 2.7.11.23]
  POLE (140898593): DNA polymerase epsilon subunit 1 [K02324; EC 2.7.7.7]
  POLE2 (140913557): DNA polymerase epsilon subunit 2 [K02325; EC 2.7.7.7]
  POLE3 (140899259): DNA polymerase epsilon subunit 3 [K02326; EC 2.7.7.7]
  POLD1 (140904579): DNA polymerase delta subunit 1 [K02327; EC 2.7.7.7]
  POLD2 (140903724): DNA polymerase delta subunit 2 [K02328]
  POLR2L (140912573): DNA-directed RNA polymerases I, II, and III subunit RPABC5 [K03007]
  POLR2J (140899599): DNA-directed RNA polymerase II subunit RPB11 [K03008]
  POLR2K (140906460): DNA-directed RNA polymerases I, II, and III subunit RPABC4 [K03009]
  POLR2B (140910076): DNA-directed RNA polymerase II subunit RPB2 [K03010; EC 2.7.7.6]
  POLR2C (140896152): DNA-directed RNA polymerase II subunit RPB3 [K03011]
  POLR2D (140917397): DNA-directed RNA polymerase II subunit RPB4 [K03012]
  POLR2E (140903286): DNA-directed RNA polymerases I, II, and III subunit RPABC1 [K03013]
  POLR2F (140903951): DNA-directed RNA polymerases I, II, and III subunit RPABC2 [K03014]
  POLR2G (140914424): DNA-directed RNA polymerase II subunit RPB7 [K03015]
  POLR2H (140917118): DNA-directed RNA polymerases I, II, and III subunit RPABC3 [K03016]
  GTF2H1 (140912631): transcription initiation factor TFIIH subunit 1 [K03141]
  GTF2H2 (140911393): transcription initiation factor TFIIH subunit 2 [K03142]
  GTF2H4 (140897906): transcription initiation factor TFIIH subunit 4 [K03144]
  POLD3 (140907652): DNA polymerase delta subunit 3 [K03504]
  POLD4 (140912440): DNA polymerase delta subunit 4 [K03505]
  POLE4 (140903104): DNA polymerase epsilon subunit 4 [K03506; EC 2.7.7.7]
  RBX1 (140904738): E3 ubiquitin-protein ligase RBX1 [K03868; EC 2.3.2.32]
  PCNA (140903499): proliferating cell nuclear antigen [K04802]
  CCNH (140911424): cyclin H [K06634]
  RPA1 (140899883): replication factor A1 [K07466]
  DDB2 (140912908): DNA damage-binding protein 2 [K10140]
  CUL4A (140913637): cullin 4 [K10609]
  CUL4B (140917772): cullin 4 [K10609]
  DDB1 (140912475): DNA damage-binding protein 1 [K10610]
  RPA3 (140907591): replication factor A3 [K10740]
  LIG1 (140902095): DNA ligase 1 [K10747; EC 6.5.1.1, 6.5.1.6, 6.5.1.7]
  RFC1 (140910677): replication factor C subunit 1 [K10754]
  RFC2 (140899486): replication factor C subunit 2/4 [K10755]
  RFC4 (140917124): replication factor C subunit 2/4 [K10755]
  RFC5 (140898905): replication factor C subunit 3/5 [K10756]
  RFC3 (140910548): replication factor C subunit 3/5 [K10756]
  XPC (140914148): xeroderma pigmentosum group C-complementing protein [K10838]
  RAD23A (140900927): UV excision repair protein RAD23 [K10839]
  RAD23B (140911890): UV excision repair protein RAD23 [K10839]
  ERCC6 (140914660): DNA excision repair protein ERCC-6 [K10841]
  MNAT1 (140913466): CDK-activating kinase assembly factor MAT1 [K10842]
  ERCC3 (140895415): DNA excision repair protein ERCC-3 [K10843; EC 5.6.2.4]
  ERCC2 (140902301): DNA excision repair protein ERCC-2 [K10844; EC 5.6.2.3]
  GTF2H5 (140909149): TFIIH basal transcription factor complex TTD-A subunit [K10845]
  ERCC5 (140913173): DNA excision repair protein ERCC-5 [K10846]
  XPA (140911904): DNA-repair protein complementing XP-A cells [K10847]
  ERCC4 (140918315): DNA excision repair protein ERCC-4 [K10848; EC 3.1.-.-]
  UVSSA (140910833): UV-stimulated scaffold protein A [K23720]
